Chorismate biosynthesis in Enterococcus casseliflavus EC20

Class: Metabolic intermediate biosynthesis. Proteins placed by automatic annotation (unreviewed entries).

Sub-pathway: chorismate from D-erythrose 4-phosphate and phosphoenolpyruvate
Step 2 of 7: 3-dehydroquinate synthase (EC 4.2.3.4). Genes: aroB (ECBG_00974, C9A894)
  7-phospho-2-dehydro-3-deoxy-D-arabino-heptonate = 3-dehydroquinate + phosphate [RHEA:21968]
Step 3 of 7: 3-dehydroquinate dehydratase (EC 4.2.1.10). Genes: aroD (ECBG_02924, C9ACP6)
  3-dehydroquinate = 3-dehydroshikimate + H2O [RHEA:21096]
Step 4 of 7: shikimate dehydrogenase (NADP(+)) (EC 1.1.1.25); quinate/shikimate dehydrogenase [NAD(P)(+)] (EC 1.1.1.282); quinate/shikimate dehydrogenase (NAD(+)) (EC 1.1.1.24). Genes: aroE (ECBG_02583, C9ABQ5)
  shikimate + NADP(+) = 3-dehydroshikimate + NADPH + H(+) [RHEA:17737]
  shikimate + NAD(+) = 3-dehydroshikimate + NADH + H(+) [RHEA:17741]
  L-quinate + NAD(+) = 3-dehydroquinate + NADH + H(+) [RHEA:22364]
Step 4 of 7: shikimate dehydrogenase (NADP(+)) (EC 1.1.1.25); quinate/shikimate dehydrogenase [NAD(P)(+)] (EC 1.1.1.282); quinate/shikimate dehydrogenase (NAD(+)) (EC 1.1.1.24). Genes: aroE (ECBG_00976, C9A896)
  shikimate + NADP(+) = 3-dehydroshikimate + NADPH + H(+) [RHEA:17737]
  L-quinate + NAD(+) = 3-dehydroquinate + NADH + H(+) [RHEA:22364]
  shikimate + NAD(+) = 3-dehydroshikimate + NADH + H(+) [RHEA:17741]
Step 5 of 7: shikimate kinase (EC 2.7.1.71). Genes: aroK (ECBG_00970, C9A890)
  shikimate + ATP = 3-phosphoshikimate + ADP + H(+) [RHEA:13121]
Step 6 of 7: 3-phosphoshikimate 1-carboxyvinyltransferase (EC 2.5.1.19). Genes: aroA (ECBG_00971, C9A891)
  3-phosphoshikimate + phosphoenolpyruvate = 5-O-(1-carboxyvinyl)-3-phosphoshikimate + phosphate [RHEA:21256]
Step 7 of 7: chorismate synthase (EC 4.2.3.5). Genes: aroC (ECBG_00973, C9A893)
  5-O-(1-carboxyvinyl)-3-phosphoshikimate = chorismate + phosphate [RHEA:21020]
